Organism: Drosophila melanogaster

Inferred computationally, by protein orthology, from the curated human pathway; names of forms and residue numbers follow that pathway's proteins.

Steps (the source gives no order):

(1) PIAS4 SUMOylates TOP2A with SUMO2,3
Reaction: 2 UBE2I:SUMO2,UBE2I:SUMO3 + TOP2A → polySUMO2,3-TOP2A (Top2) + 2 lwr
Takes place in: nucleoplasm
Catalyst: Su(var)2-10(2-510), SUMO transferase activity
Where:
  UBE2I:SUMO2,UBE2I:SUMO3 = any of SUMO2:UBE2I, SUMO3:UBE2I
  SUMO2:UBE2I = complex of Sumo(1-93) {S-(glycyl)-L-cysteine (Cys-Gly) at 93}, SUMO2-C93-UBE2I (lwr)
  SUMO2-C93-UBE2I (lwr): with S-(glycyl)-L-cysteine (Cys-Gly) at 93
  SUMO3:UBE2I = complex of Sumo(1-92) {S-(glycyl)-L-cysteine (Cys-Gly) at 92}, SUMO3-C93-UBE2I (lwr)
  SUMO3-C93-UBE2I (lwr): with S-(glycyl)-L-cysteine (Cys-Gly) at 93
  polySUMO2,3-TOP2A (Top2): with sumoylated lysine
Evidence (PubMed): 25114211, 18381449, 24782567, 17183683

(2) RANBP2 SUMOylates CDCA8 (Borealin) and PIAS3 SUMOylates AURKB (Aurora-B)
Reaction: 2 UBE2I:SUMO2,UBE2I:SUMO3 [nucleoplasm] + Chromosome passenger complex [nucleoplasm] → SUMO2,3:Chromosome passenger complex [cytosol] + 4 lwr [cytosol]
Catalyst: Su(var)2-10(1-628) [nucleoplasm], SUMO transferase activity | RANBP2:RANGAP1-SUMO1:UBE2I:Nuclear Pore Complex (NPC) [nuclear envelope], SUMO transferase activity (active unit: Nup358)
Where:
  Chromosome passenger complex = complex of aust, Homologues of AURKB, INCENP, Det
  Homologues of AURKB = any of AURKB (aurA), AURKB (aurB)
  SUMO2,3:Chromosome passenger complex = complex of Homologues of polySUMO2,3-K202-AURKB, INCENP, Det, aust {sumoylated lysine}
  Homologues of polySUMO2,3-K202-AURKB = any of polySUMO2,3-K202-AURKB (aurA), polySUMO2,3-K202-AURKB (aurB)
  polySUMO2,3-K202-AURKB (aurA): with sumoylated lysine at 202
  polySUMO2,3-K202-AURKB (aurB): with sumoylated lysine at 202
  RANBP2:RANGAP1-SUMO1:UBE2I:Nuclear Pore Complex (NPC) = complex of 48 RAE1, 16 Nup75, Nup62 Complex, 32 Nup154, 32 mbo, 24 NDC1, 16 NUP205, 32 Nup93-2, 8 NUP188, 16 NUP35, 16 NUPL2 (CG18787), Nup107 Complex, 8 NUP153, 16 NUP43, 32 NUP50, 16 Nup44A, 8 Aladin(1-546), 16 Gp210, 8 RANBP2:RANGAP1-SUMO1:UBE2I, 8 Nup98-96(1-863), 8 NUP214, 16 Mgtor, 8 Nup214
  Nup62 Complex = complex of NUP58-1, NUP54, NUP62
  Nup107 Complex = complex of 32 NUP107, 8 NUP160, 16 NUP37, 16 Nup98-96(1-880), 16 NUP133
  RANBP2:RANGAP1-SUMO1:UBE2I = complex of lwr, RanGAP {sumoylated lysine at 524}, Nup358
Evidence (PubMed): 22464730, 21554500, 25218447, 20663916, 18946085

Genes (37): Aladin, CG18787, Det, Gp210, Incenp, Mgtor, Ndc1, Nup107, Nup133, Nup153, Nup154, Nup160, Nup188, Nup205, Nup214, Nup35, Nup358, Nup37, Nup43, Nup44A, Nup50, Nup54, Nup58, Nup62, Nup75, Nup93-2, Nup98-96, Rae1, RanGAP, Su(var)2-10, Sumo, Top2, aurA, aurB, aust, lwr, mbo

Pathway: SUMOylation of DNA replication proteins
Reactome R-DME-4615885

Part of: SUMO E3 ligases SUMOylate target proteins

Evidence (PubMed): 17031663, 22732495, 22812528, 16368276, 22918591